Dimethylallyl diphosphate biosynthesis in Clostridium drakei

Class: Isoprenoid biosynthesis. Proteins placed by automatic annotation (unreviewed entries).

Sub-pathway: dimethylallyl diphosphate from (2E)-4-hydroxy-3-methylbutenyl diphosphate
Step 1 of 1: 4-hydroxy-3-methylbut-2-enyl diphosphate reductase (EC 1.17.7.4). Genes: ispH (B9W14_12030, A0A2U8DRF3)
  isopentenyl diphosphate + 2 oxidized [2Fe-2S]-[ferredoxin] + H2O = (2E)-4-hydroxy-3-methylbut-2-enyl diphosphate + 2 reduced [2Fe-2S]-[ferredoxin] + 2 H(+) [RHEA:24488]
  dimethylallyl diphosphate + 2 oxidized [2Fe-2S]-[ferredoxin] + H2O = (2E)-4-hydroxy-3-methylbut-2-enyl diphosphate + 2 reduced [2Fe-2S]-[ferredoxin] + 2 H(+) [RHEA:24825]
